Drug metabolism - other enzymes in Enorma shizhengliae
Subsystem of 2596942.3 (emmamglass/ProbioticsAndWomensHealth), a genome-scale metabolic model of Enorma shizhengliae. It holds 6 reactions and 4 genes.
The model file names no subsystems; reactions are grouped by the subsystem or pathway that their identifiers have in BiGG, VMH, KEGG or MetaCyc, so a group may be only a fragment of its pathway.
The model names genes by KEGG entries, such as cgo:Corgl_0516. These are probably homologs, not this organism's own genes.

1. 5'-deoxy-5-fluorocytidine aminohydrolase (rxn11749_c), EC 3.5.4.5
   5'-Deoxy-5-fluorocytidine + H2O + H+ <-> Doxifluridine + NH3  (cytosol)
   Genes: cgo:Corgl_0516

2. 6-Methylthiopurine 5'-Monophosphate Ribonucleotide:Diphosphate Phospho-D-Ribosyltransferase (rxn11766_c), EC 2.4.2.8
   6-Methylmercaptopurine + PRPP <-> 6-Methylthioinosine-5'-monophosphate + PPi + H+  (cytosol)
   Genes: cgo:Corgl_0055

3. 6-Thioinosine 5'-Monophosphate:Diphosphate Phospho-D-Ribosyltransferase (rxn11765_c), EC 2.4.2.8
   Mercaptopurine + PRPP <-> 6-Thioinosine 5'-monophosphate + PPi + H+  (cytosol)
   Genes: cgo:Corgl_0055

4. 6-thioinosine 5'-monophosphate:NAD+ oxidoreductase (rxn11768_c), EC 1.1.1.205
   H2O + NAD + 6-Thioinosine 5'-monophosphate <-> 6-Thioxanthine 5'-monophosphate + NADH + H+  (cytosol)
   Genes: caer:CSV91_02215

5. 6-Thioxanthine 5'-Monophosphate:L-Glutamine Amido-Ligase (Amp-Forming) (rxn11772_c), EC 6.3.5.2
   6-Thioxanthine 5'-monophosphate + H2O + ATP + L-Glutamine <-> 6-Thioguanosine monophosphate + PPi + AMP + L-Glutamate + 3 H+  (cytosol)
   Genes: caer:CSV91_09760

6. 6-Thioguanosine Monophosphate:Diphosphate Phospho-D-Ribosyltransferase (rxn11773_c), EC 2.4.2.8
   Thioguanine + PRPP <-> PPi + H+ + 6-Thioguanosine monophosphate  (cytosol)
   Genes: cgo:Corgl_0055